EMBL GEMs Chryseobacterium taihuense CGMCC 1 10941: Cofactor and Prosthetic Group Biosynthesis
Organism: Chryseobacterium taihuense CGMCC 1 10941
88 reactions and 66 genes.
The model file names no subsystems; reactions are grouped by the subsystem or pathway that their identifiers have in BiGG, VMH, KEGG or MetaCyc, so a group may be only a fragment of its pathway.

1. Aspartate 1-decarboxylase, EC 4.1.1.15
   L-Aspartate + H+ -> Beta-Alanine + CO2  (cytosol)
   Genes: WP_089745775.1

2. Pantothenate synthase, EC 6.3.2.1
   Beta-Alanine + ATP + (R)-Pantoate -> AMP + H+ + (R)-Pantothenate + Diphosphate  (cytosol)
   Genes: WP_089744986.1

3. Pantothenate kinase, EC 2.7.1.33
   ATP + (R)-Pantothenate -> D-4'-Phosphopantothenate + ADP + H+  (cytosol)
   Genes: WP_089744357.1 or WP_089744688.1

4. Phosphopantothenate-cysteine ligase, EC 6.3.2.5
   D-4'-Phosphopantothenate + CTP + L-Cysteine -> N-((R)-4-Phosphopantothenoyl)-L-cysteine + CMP + H+ + Diphosphate  (cytosol)
   Genes: WP_089743413.1

5. Phosphopantothenoylcysteine decarboxylase, EC 4.1.1.36
   N-((R)-4-Phosphopantothenoyl)-L-cysteine + H+ -> CO2 + Pantetheine 4'-phosphate  (cytosol)
   Genes: WP_089743413.1

6. Pantetheine-phosphate adenylyltransferase, EC 2.7.7.3
   ATP + H+ + Pantetheine 4'-phosphate -> Dephospho-CoA + Diphosphate  (cytosol)
   Genes: WP_089745339.1

7. Dephospho-CoA kinase, EC 2.7.1.24
   ATP + Dephospho-CoA -> ADP + CoA + H+  (cytosol)
   Genes: WP_089745552.1

8. L-aspartate oxidase, EC 1.4.3.16
   L-Aspartate + O2 -> H+ + Hydrogen peroxide + Iminoaspartate  (cytosol)

9. Quinolinate synthase, EC 2.5.1.72
   Dihydroxyacetone phosphate + Iminoaspartate -> 2 H2O + Phosphate + Quinolinate  (cytosol)
   Genes: WP_089742482.1

10. Nicotinate-nucleotide diphosphorylase (carboxylating), EC 2.4.2.19
   2 H+ + 5-Phospho-alpha-D-ribose 1-diphosphate + Quinolinate -> CO2 + Nicotinate D-ribonucleotide + Diphosphate  (cytosol)
   Genes: WP_089743552.1

11. Biotin synthase, EC 2.8.1.6
   Dethiobiotin + 2 Sulfur <-> Biotin + Hydrogen sulfide  (cytosol)

12. Chorismate pyruvate lyase, EC 4.1.3.40
   Chorismate -> 4-Hydroxybenzoate + Pyruvate  (cytosol)
   Genes: WP_089741538.1

13. 1-deoxy-D-xylulose 5-phosphate synthase, EC 2.2.1.7
   Glyceraldehyde 3-phosphate + H+ + Pyruvate -> CO2 + 1-deoxy-D-xylulose 5-phosphate  (cytosol)

14. Pyridoxine 5'-phosphate synthase
   1-deoxy-D-xylulose 5-phosphate + NAD+ + O-Phospho-4-hydroxy-L-threonine -> CO2 + H+ + 2 H2O + NADH + Pyridoxine 5'-phosphate + Phosphate  (cytosol)
   Genes: WP_089741988.1 and WP_089744104.1

15. Pyridoxine 5'-phosphate oxidase, EC 1.4.3.5
   O2 + Pyridoxine 5'-phosphate -> Hydrogen peroxide + Pyridoxal 5'-phosphate  (cytosol)
   Genes: WP_089745255.1 or WP_089745771.1

16. D-alanine transaminase
   D-Alanine + Pyridoxal 5'-phosphate -> Pyridoxamine 5'-phosphate + Pyruvate  (cytosol)
   Genes: WP_089745707.1

17. Hypothetical enyme, EC 3.1.3.74
   H2O + Pyridoxamine 5'-phosphate -> Phosphate + Pyridoxamine  (cytosol)

18. Pyridoxamine 5'-phosphate oxidase, EC 1.4.3.5
   H2O + O2 + Pyridoxamine 5'-phosphate -> Hydrogen peroxide + Ammonium + Pyridoxal 5'-phosphate  (cytosol)
   Genes: WP_089745255.1 or WP_089745771.1

19. Alanine transaminase
   L-Alanine + Pyridoxal 5'-phosphate -> Pyridoxamine 5'-phosphate + Pyruvate  (cytosol)
   Genes: WP_089745707.1

20. 3,4-Dihydroxy-2-butanone-4-phosphate synthase, EC 4.1.99.12
   D-Ribulose 5-phosphate -> 3,4-dihydroxy-2-butanone 4-phosphate + Formate + H+  (cytosol)
   Genes: WP_089741119.1 or WP_089743035.1 or WP_089744913.1

21. Riboflavin synthase, EC 2.5.1.78
   4-(1-D-Ribitylamino)-5-aminouracil + 3,4-dihydroxy-2-butanone 4-phosphate -> 6,7-Dimethyl-8-(1-D-ribityl)lumazine + 2 H2O + Phosphate  (cytosol)
   Genes: WP_089744102.1 or WP_089744613.1 or (WP_089744102.1 and WP_089744613.1)

22. Riboflavin synthase, EC 2.5.1.9
   2 6,7-Dimethyl-8-(1-D-ribityl)lumazine -> 4-(1-D-Ribitylamino)-5-aminouracil + Riboflavin  (cytosol)
   Genes: WP_089744613.1 or (WP_089744102.1 and WP_089744613.1)

23. Flavin reductase (NAD), EC 1.5.1.41
   H+ + NADH + Riboflavin -> NAD+ + Reduced riboflavin  (cytosol)
   Genes: WP_089743555.1

24. Riboflavin kinase, EC 2.7.1.26
   ATP + Riboflavin -> ADP + FMN + H+  (cytosol)
   Genes: WP_089743897.1

25. FMN adenylyltransferase, EC 2.7.7.2
   ATP + FMN + H+ -> FAD + Diphosphate  (cytosol)
   Genes: WP_089743897.1

26. Dihydrofolate synthase, EC 6.3.2.17
   ATP + Dihydropteroate + L-Glutamate -> ADP + 7,8-Dihydrofolate + H+ + Phosphate  (cytosol)
   Genes: WP_089744547.1

27. Dihydrofolate reductase, EC 1.5.1.3
   7,8-Dihydrofolate + H+ + NADPH <-> NADP+ + 5,6,7,8-Tetrahydrofolate  (cytosol)
   Genes: WP_089745335.1

28. Erythrose 4-phosphate dehydrogenase, EC 1.2.1.72
   D-Erythrose 4-phosphate + H2O + NAD+ <-> 4-Phospho-D-erythronate + 2 H+ + NADH  (cytosol)
   Genes: WP_089745818.1

29. Erythronate 4-phosphate (4per) dehydrogenase, EC 1.1.1.290
   4-Phospho-D-erythronate + NAD+ <-> H+ + NADH + 2-Oxo-3-hydroxy-4-phosphobutanoate  (cytosol)

30. O-Phospho-4-hydroxy-L-threonine:2-oxoglutarate aminotransferase, EC 2.6.1.52
   L-Glutamate + 2-Oxo-3-hydroxy-4-phosphobutanoate <-> 2-Oxoglutarate + O-Phospho-4-hydroxy-L-threonine  (cytosol)

31. GDP diphosphokinase, EC 2.7.6.5
   ATP + GDP -> AMP + H+ + Guanosine 3',5'-bis(diphosphate)  (cytosol)
   Genes: WP_089741345.1

32. Guanosine-3',5'-bis(diphosphate) 3'-diphosphatase, EC 3.1.7.2
   H2O + Guanosine 3',5'-bis(diphosphate) -> GDP + Diphosphate  (cytosol)
   Genes: WP_089741345.1 or WP_089745357.1

33. Glutathione oxidoreductase, EC 1.8.1.7
   Oxidized glutathione + H+ + NADPH <-> 2 Reduced glutathione + NADP+  (cytosol)

34. GTP cyclohydrolase I, EC 3.5.4.16
   GTP + H2O -> 2-Amino-4-hydroxy-6-(erythro-1,2,3-trihydroxypropyl)dihydropteridine triphosphate + Formate + H+  (cytosol)
   Genes: WP_089744875.1

35. Dihydroneopterin triphosphate pyrophosphatase, EC 3.6.1.67
   2-Amino-4-hydroxy-6-(erythro-1,2,3-trihydroxypropyl)dihydropteridine triphosphate + H2O -> Dihydroneopterin monophosphate + H+ + Diphosphate  (cytosol)
   Genes: WP_089741654.1 or WP_089742285.1

36. Dihydroneopterin monophosphate dephosphorylase, EC 3.6.1.-
   Dihydroneopterin monophosphate + H2O -> Dihydroneopterin + Phosphate  (cytosol)
   Genes: WP_089741654.1 or WP_089742285.1

37. GTP cyclohydrolase II (25drapp), EC 3.5.4.25
   GTP + 3 H2O -> 2,5-Diamino-6-(ribosylamino)-4-(3H)-pyrimidinone 5'-phosphate + Formate + 2 H+ + Diphosphate  (cytosol)
   Genes: WP_089741119.1 or WP_089743035.1 or WP_089744913.1

38. Diaminohydroxyphosphoribosylaminopryrimidine deaminase (25drapp), EC 3.5.4.26
   2,5-Diamino-6-(ribosylamino)-4-(3H)-pyrimidinone 5'-phosphate + H+ + H2O -> 5-Amino-6-(5'-phosphoribosylamino)uracil + Ammonium  (cytosol)
   Genes: WP_089744962.1

39. 5-amino-6-(5-phosphoribosylamino)uracil reductase, EC 1.1.1.193
   5-Amino-6-(5'-phosphoribosylamino)uracil + H+ + NADPH -> 5-Amino-6-(5'-phosphoribitylamino)uracil + NADP+  (cytosol)
   Genes: WP_089744962.1 or (WP_089744102.1 and WP_089744613.1)

40. Pyrimidine phosphatase, EC 3.1.3.-
   5-Amino-6-(5'-phosphoribitylamino)uracil + H2O -> 4-(1-D-Ribitylamino)-5-aminouracil + Phosphate  (cytosol)
   Genes: WP_089744102.1 and WP_089744613.1

41. GTP diphosphokinase, EC 2.7.6.5
   ATP + GTP -> AMP + Guanosine 3'-diphosphate 5'-triphosphate + H+  (cytosol)
   Genes: WP_089741345.1

42. Guanosine 3'-diphosphate 5'-triphosphate 3'-diphosphatase, EC 3.1.7.2
   Guanosine 3'-diphosphate 5'-triphosphate + H2O -> GTP + Diphosphate  (cytosol)
   Genes: WP_089741345.1 or WP_089745357.1

43. Isochorismate synthase, EC 5.4.4.2
   Chorismate <-> Isochorismate  (cytosol)
   Genes: WP_089742666.1

44. Isopentenyl-diphosphate D-isomerase, EC 5.3.3.2
   Isopentenyl diphosphate <-> Dimethylallyl diphosphate  (cytosol)
   Genes: WP_089745318.1

45. Dimethylallyltranstransferase, EC 2.5.1.1
   Dimethylallyl diphosphate + Isopentenyl diphosphate -> Geranyl diphosphate + Diphosphate  (cytosol)
   Genes: WP_089742990.1 or WP_089744311.1

46. Geranyltranstransferase, EC 2.5.1.10
   Geranyl diphosphate + Isopentenyl diphosphate -> Farnesyl diphosphate + Diphosphate  (cytosol)
   Genes: WP_089742990.1 or WP_089744311.1 or WP_089744828.1

47. Octaprenyl pyrophosphate synthase, EC 2.5.1.90
   Farnesyl diphosphate + 5 Isopentenyl diphosphate -> All-trans-Octaprenyl diphosphate + 5 Diphosphate  (cytosol)
   Genes: WP_089744311.1

48. 1,4-dihydroxy-2-naphthoate octaprenyltransferase
   1,4-Dihydroxy-2-naphthoate + All-trans-Octaprenyl diphosphate -> 2-Demethylmenaquinone 8 + CO2 + H+ + Diphosphate  (cytosol)
   Genes: WP_089744776.1

49. S-adenosylmethione:2-demethylmenaquinone methyltransferase
   2-Demethylmenaquinone 8 + S-Adenosyl-L-methionine -> S-Adenosyl-L-homocysteine + H+ + Menaquinone 8  (cytosol)
   Genes: WP_089741226.1

50. 1,4-dihydroxy-2-naphthoate octaprenyltransferase, EC 2.5.1.74
   1,4-Dihydroxy-2-naphthoate + H+ + All-trans-Octaprenyl diphosphate -> 2-Demethylmenaquinol 8 + CO2 + Diphosphate  (cytosol)
   Genes: WP_089744776.1

51. S-adenosylmethione:2-demthylmenaquinole methyltransferase (menaquinone 8), EC 2.1.1.163
   2-Demethylmenaquinol 8 + S-Adenosyl-L-methionine -> S-Adenosyl-L-homocysteine + H+ + Menaquinol 8  (cytosol)
   Genes: WP_089741226.1 or WP_089742038.1

52. Undecaprenyl diphosphate synthase, EC 2.5.1, 2.5.1.31, 2.5.1.
   Farnesyl diphosphate + 8 Isopentenyl diphosphate -> 8 Diphosphate + Undecaprenyl diphosphate  (cytosol)
   Genes: WP_089741804.1

53. Lipoyl(octanoyl) transferase
   H+ + Octanoyl-ACP (n-C8:0ACP) -> Acyl carrier protein + Octanoate (protein bound)  (cytosol)
   Genes: WP_089742757.1

54. Lipoate synthase
   [4Fe-4S] iron-sulfur cluster + 2 S-Adenosyl-L-methionine + H+ + NAD+ + Octanoate (protein bound) -> [2Fe-2S] iron-sulfur cluster + 2 5'-Deoxyadenosine + 2 Fe2+ + Lipoate (protein bound) + 2 L-Methionine + NADH  (cytosol)
   Genes: WP_089742853.1

55. Biotin synthase
   [2Fe-2S] iron-sulfur cluster + S-Adenosyl-L-methionine + Dethiobiotin -> [2Fe-1S] desulfurated iron-sulfur cluster + Biotin + 5'-Deoxyadenosine + H+ + L-Methionine  (cytosol)

56. ISC [2Fe-2S] regeneration
   [2Fe-1S] desulfurated iron-sulfur cluster + IscS with bound sulfur + IscU scaffold protein -> 4 H+ + IscS sulfur acceptor protein + IscU with bound [2Fe-2S] cluster  (cytosol)

57. ISC Cysteine desulfuration
   L-Cysteine + IscS sulfur acceptor protein -> L-Alanine + IscS with bound sulfur  (cytosol)
   Genes: WP_089745186.1

58. ISC [2Fe-2S] Synthesis II
   FADH2 + 2 Fe2+ + 2 IscS with bound sulfur + IscU with bound [2Fe-2S] cluster -> FAD + 6 H+ + 2 IscS sulfur acceptor protein + IscU with two bound [2Fe-2S] clusters  (cytosol)

59. ISC [4Fe-4S] Reduction
   FADH2 + 2 H+ + IscU with two bound [2Fe-2S] clusters -> FAD + IscU with bound [4Fe-4S] cluster  (cytosol)

60. ISC [4Fe-4S] Transfer
   4 H+ + IscU with bound [4Fe-4S] cluster -> [4Fe-4S] iron-sulfur cluster + IscU scaffold protein  (cytosol)

61. ISC [2Fe-2S] Transfer
   4 H+ + IscU with bound [2Fe-2S] cluster -> [2Fe-2S] iron-sulfur cluster + IscU scaffold protein  (cytosol)

62. 5'-deoxyadenosine nuclosidase
   5'-Deoxyadenosine + H2O -> 5'-deoxyribose + Adenine  (cytosol)
   Genes: WP_089743935.1

63. Ferrochelatase, EC 4.99.1.1
   Fe2+ + Protoporphyrin -> 2 H+ + Protoheme  (cytosol)
   Genes: WP_089745203.1

64. 3-methyl-2-oxobutanoate hydroxymethyltransferase, EC 2.1.2.11
   3-Methyl-2-oxobutanoate + H2O + 5,10-Methylenetetrahydrofolate -> 2-Dehydropantoate + 5,6,7,8-Tetrahydrofolate  (cytosol)
   Genes: WP_089741658.1

65. 2-dehydropantoate 2-reductase, EC 1.1.1.169
   2-Dehydropantoate + H+ + NADPH -> NADP+ + (R)-Pantoate  (cytosol)

66. NAD diphosphatase, EC 3.6.1.9
   H2O + NAD+ -> AMP + 2 H+ + NMN  (cytosol)
   Genes: WP_089741749.1 or WP_089744284.1

67. Nicotinamide-nucleotide adenylyltransferase, EC 2.7.7.18
   ATP + H+ + NMN -> NAD+ + Diphosphate  (cytosol)
   Genes: WP_089745915.1

68. NAD kinase, EC 2.7.1.23
   ATP + NAD+ -> ADP + H+ + NADP+  (cytosol)
   Genes: WP_089744510.1

69. NAD nucleosidase, EC 3.5.1.-
   H2O + NAD+ -> ADPribose + H+ + Nicotinamide  (cytosol)

70. Nicotinamidase, EC 3.5.1.19
   H2O + Nicotinamide -> Nicotinate + Ammonium  (cytosol)
   Genes: WP_089743833.1

71. NAD synthase (nh3), EC 6.3.1.5
   ATP + Deamino-NAD+ + Ammonium -> AMP + H+ + NAD+ + Diphosphate  (cytosol)
   Genes: WP_089740934.1

72. Pyridoxal kinase, EC 2.7.1.35
   ATP + Pyridoxal -> ADP + H+ + Pyridoxal 5'-phosphate  (cytosol)

73. Ribosylnicotinamide kinase, EC 2.7.1.22
   ATP + N Ribosylnicotinamide C11H15N2O5 -> ADP + H+ + NMN  (cytosol)
   Genes: WP_089742519.1

74. O-succinylbenzoate-CoA synthase, EC 4.2.1.113
   2-Succinyl-6-hydroxy-2,4-cyclohexadiene-1-carboxylate -> H2O + O-Succinylbenzoate  (cytosol)
   Genes: WP_089741915.1

75. O-succinylbenzoate-CoA ligase, EC 6.2.1.26
   ATP + CoA + O-Succinylbenzoate -> AMP + Diphosphate + O-Succinylbenzoyl-CoA  (cytosol)

76. Naphthoate synthase, EC 4.1.3.36
   O-Succinylbenzoyl-CoA -> CoA + 1,4-Dihydroxy-2-naphthoate  (cytosol)
   Genes: WP_089744780.1

77. Thiamine kinase, EC 2.7.1.89
   ATP + Thiamin -> ADP + H+ + Thiamin monophosphate  (cytosol)

78. Thiamine-phosphate kinase, EC 2.7.4.16
   ATP + Thiamin monophosphate -> ADP + Thiamine diphosphate  (cytosol)
   Genes: WP_089744559.1

79. Coproporphyrinogen oxidase (O2 required), EC 1.3.3.3
   Coproporphyrinogen III + 2 H+ + O2 -> 2 CO2 + 2 H2O + Protoporphyrinogen IX  (cytosol)
   Genes: WP_089745371.1

80. Protoporphyrinogen oxidase (aerobic), EC 1.3.3.4
   1.5 O2 + Protoporphyrinogen IX -> 3 H2O + Protoporphyrin  (cytosol)
   Genes: WP_089742084.1 or WP_089742684.1

81. Oxygen Independent coproporphyrinogen-III oxidase, EC 1.3.99.22
   2 S-Adenosyl-L-methionine + Coproporphyrinogen III -> 2 CO2 + 2 5'-Deoxyadenosine + 2 L-Methionine + Protoporphyrinogen IX  (cytosol)
   Genes: WP_089741313.1

82. Glutamate-1-semialdehyde aminotransferase, EC 5.4.3.8
   L-Glutamate 1-semialdehyde <-> 5-Amino-4-oxopentanoate  (cytosol)
   Genes: WP_089742559.1

83. Porphobilinogen synthase, EC 4.2.1.24
   2 5-Amino-4-oxopentanoate -> H+ + 2 H2O + Porphobilinogen  (cytosol)
   Genes: WP_089742839.1

84. Hydroxymethylbilane synthase, EC 4.3.1.8
   H2O + 4 Porphobilinogen -> Hydroxymethylbilane + 4 Ammonium  (cytosol)
   Genes: WP_089741565.1

85. Uroporphyrinogen-III synthase, EC 4.2.1.75
   Hydroxymethylbilane -> H2O + Uroporphyrinogen III  (cytosol)

86. Uroporphyrinogen decarboxylase (uroporphyrinogen III), EC 4.1.1.37
   4 H+ + Uroporphyrinogen III -> 4 CO2 + Coproporphyrinogen III  (cytosol)
   Genes: WP_089741556.1

87. Glutamyl-tRNA reductase, EC 1.2.1.70
   L-Glutamyl-tRNA(Glu) + H+ + NADPH -> L-Glutamate 1-semialdehyde + NADP+ + TRNA (Glu)  (cytosol)
   Genes: WP_089741567.1

88. Glutamyl-tRNA synthetase, EC 6.1.1.24
   ATP + L-Glutamate + TRNA (Glu) -> AMP + L-Glutamyl-tRNA(Glu) + Diphosphate  (cytosol)
   Genes: WP_089744131.1

Genes: WP_089743935.1, WP_089745707.1, WP_089741226.1, WP_089742038.1, WP_089744962.1, WP_089744102.1, WP_089744613.1, WP_089745775.1, WP_089741538.1, WP_089745371.1, WP_089741313.1, WP_089741119.1, WP_089743035.1, WP_089744913.1, WP_089745335.1, WP_089744547.1, WP_089744776.1, WP_089742990.1, WP_089744311.1, WP_089741654.1, WP_089742285.1, WP_089745552.1, WP_089745818.1, WP_089745203.1, WP_089743555.1, WP_089743897.1, WP_089742559.1, WP_089741345.1, WP_089745357.1, WP_089741567.1, WP_089744131.1, WP_089744828.1, WP_089744875.1, WP_089741565.1, WP_089742666.1, WP_089745186.1, WP_089745318.1, WP_089742757.1, WP_089742853.1, WP_089741658.1, WP_089741749.1, WP_089744284.1, WP_089744510.1, WP_089740934.1, WP_089745915.1, WP_089743833.1, WP_089743552.1, WP_089744780.1, WP_089744986.1, WP_089745255.1, WP_089745771.1, WP_089741988.1, WP_089744104.1, WP_089744357.1, WP_089744688.1, WP_089742839.1, WP_089743413.1, WP_089742084.1, WP_089742684.1, WP_089745339.1, WP_089742482.1, WP_089742519.1, WP_089741915.1, WP_089744559.1, WP_089741804.1, WP_089741556.1